Gluconeogenesis in Shewanella woodyi ATCC 51908

Class: Carbohydrate biosynthesis. Proteins placed by automatic annotation (unreviewed entries).

Member: pyruvate, water dikinase (EC 2.7.9.2). Genes: Swoo_2715 (B1KIE0)
  pyruvate + ATP + H2O = phosphoenolpyruvate + AMP + phosphate + 2 H(+) [RHEA:11364]
